Hypericibacter-adhaerens (paromita98/RECONSTRUCTION-OF-GENOME-SCALE-METABOLIC-MODEL): mycobactin biosynthesis
Organism: Hypericibacter adhaerens
5 reactions and 9 genes.

1. Malonyl-CoA:[acyl-carrier-protein] S-malonyltransferase, EC 2.3.1.86
   Malonyl-CoA + ACP → CoA + Malonyl-acyl-carrierprotein-  (cytosol)
   Genes: NZ_CP042582_1_1697096_1695576 or NZ_CP042582_1_1995473_1993839 or NZ_CP042582_1_2421667_2423262 or NZ_CP042582_1_289610_288066 or NZ_CP042582_1_3287269_3285674 or NZ_CP042582_1_4995552_4996958 or NZ_CP042582_1_5306979_5308640 or NZ_CP042582_1_5761636_5760167

2. myristate-[acyl-carrier-protein] ligase, EC 6.2.1.20
   ATP + ACP + Myristic acid → PPi + H+ + AMP + Myristoyl-ACP  (cytosol)
   Genes: NZ_CP042582_1_1000635_997306

3. laurate-[acyl-carrier-protein] ligase, EC 6.2.1.20
   ATP + ACP + ddca → PPi + H+ + AMP + Dodecanoyl-ACP  (cytosol)
   Genes: NZ_CP042582_1_1000635_997306

4. acyl-[acyl-carrier-protein] synthetase  (n-C10:0), EC 6.2.1.20
   ATP + ACP + Decanoate → PPi + H+ + AMP + Decanoyl-ACP  (cytosol)
   Genes: NZ_CP042582_1_1000635_997306

5. acyl-[acyl-carrier-protein] synthetase  (n-C8:0), EC 6.2.1.20
   ATP + ACP + octanoate → PPi + H+ + AMP + Octanoyl-ACP  (cytosol)
   Genes: NZ_CP042582_1_1000635_997306

Genes: NZ_CP042582_1_1697096_1695576, NZ_CP042582_1_1995473_1993839, NZ_CP042582_1_2421667_2423262, NZ_CP042582_1_289610_288066, NZ_CP042582_1_3287269_3285674, NZ_CP042582_1_4995552_4996958, NZ_CP042582_1_5306979_5308640, NZ_CP042582_1_5761636_5760167, NZ_CP042582_1_1000635_997306